Organism: Ophiostoma piceae UAMH 11346. Proteins placed by automatic annotation (unreviewed entries).

Member: glutamate synthase (NADH) (EC 1.4.1.14). Genes: F503_04406 (S3C5M9)
  2 L-glutamate + NAD(+) = L-glutamine + 2-oxoglutarate + NADH + H(+) [RHEA:13753]

Pathway: nitrogen metabolism (energy metabolism) in Ophiostoma piceae UAMH 11346.
